A KEGG organism pathway
Organism: Fusobacterium vincentii 3_1_36A2 (Prokaryotes > Bacteria > Fusobacteriota > Fusobacterium)
Derived from the reference map by orthology, which does not show that the pathway is active here.

Reactions
  Ammonia => L-Glutamine. ATP + L-Glutamate + Ammonia <=> ADP + Orthophosphate + L-Glutamine (R00253, EC 6.3.1.2). Catalysed by glutamine synthetase: HMPREF0946_00732.
  L-Glutamine => Carbamoyl phosphate. 2 ATP + L-Glutamine + HCO3- + H2O <=> 2 ADP + Orthophosphate + L-Glutamate + Carbamoyl phosphate (R00575, EC 6.3.5.5). Catalysed by carbamoyl-phosphate synthase large subunit: HMPREF0946_01962; carbamoyl-phosphate synthase small subunit: HMPREF0946_01963.
  L-Glutamate <=> Ammonia. L-Glutamate + NAD+ + H2O <=> 2-Oxoglutarate + Ammonia + NADH + H+ (R00243, EC 1.4.1.2). Catalysed by glutamate dehydrogenase: HMPREF0946_00042.
  L-Glutamine => Ammonia. L-Glutamine + H2O <=> L-Glutamate + Ammonia (R00256, EC 3.5.1.2, 6.3.5.5). Catalysed by glutaminase: HMPREF0946_01413; carbamoyl-phosphate synthase large subunit: HMPREF0946_01962; carbamoyl-phosphate synthase small subunit: HMPREF0946_01963.
  2-Oxoglutarate => L-Glutamate. L-Aspartate + 2-Oxoglutarate <=> Oxaloacetate + L-Glutamate (R00355, EC 2.6.1.1). Catalysed by aspartate aminotransferase: HMPREF0946_00599.

This pathway is Arginine biosynthesis - Fusobacterium vincentii 3_1_36A2.
KEGG pathway fnc00220
Class: Metabolism > Amino acid metabolism
